D-ribose degradation in Chitiniphilus eburneus

Class: Carbohydrate metabolism. Proteins placed by automatic annotation (unreviewed entries).

Sub-pathway: D-ribose 5-phosphate from beta-D-ribopyranose
Step 1 of 2: D-ribose pyranase (EC 5.4.99.62). Genes: rbsD (FAZ21_06025, A0A4U0Q593)
  beta-D-ribopyranose = beta-D-ribofuranose [RHEA:25432]
Step 2 of 2: ribokinase (EC 2.7.1.15). Genes: rbsK (FAZ21_06020, A0A4U0Q575)
  D-ribose + ATP = D-ribose 5-phosphate + ADP + H(+) [RHEA:13697]
